Phosphonate and phosphinate metabolism - Devosia neptuniae
KEGG pathway dnp00440
Organism: Devosia neptuniae (Prokaryotes > Bacteria > Alphaproteobacteria > Devosia)
Derived from the reference map by orthology, which does not show that the pathway is active here.
Class: Metabolism > Metabolism of other amino acids

[Reactions]
Phosphonoacetaldehyde => Phosphonoacetate. Phosphonoacetaldehyde + NAD+ + H2O <=> Phosphonoacetate + NADH + H+ (R04251, EC 1.2.1.-). Catalysed by phosphonoacetaldehyde dehydrogenase: phnY (N8A98_04005).
Phosphonoacetate => Acetate. Phosphonoacetate + H2O <=> Acetate + Orthophosphate (R00318, EC 3.11.1.2). Catalysed by phosphonoacetate hydrolase: phnA (N8A98_04010).
Methylphosphonate => alpha-D-Ribose 1-methylphosphonate 5-triphosphate. ATP + Methylphosphonate <=> alpha-D-Ribose 1-methylphosphonate 5-triphosphate + Adenine (R10185, EC 2.7.8.37). Catalysed by alpha-D-ribose 1-methylphosphonate 5-triphosphate synthase subunit PhnL: phnL (N8A98_22670); alpha-D-ribose 1-methylphosphonate 5-triphosphate synthase subunit PhnI: N8A98_22655; alpha-D-ribose 1-methylphosphonate 5-triphosphate synthase subunit PhnH: phnH (N8A98_22650); alpha-D-ribose 1-methylphosphonate 5-triphosphate synthase subunit PhnG: phnG (N8A98_22645).
alpha-D-Ribose 1-methylphosphonate 5-triphosphate => alpha-D-Ribose 1-methylphosphonate 5-phosphate. alpha-D-Ribose 1-methylphosphonate 5-triphosphate + H2O <=> alpha-D-Ribose 1-methylphosphonate 5-phosphate + Diphosphate (R10186, EC 3.6.1.63). Catalysed by alpha-D-ribose 1-methylphosphonate 5-triphosphate diphosphatase: N8A98_07655, N8A98_22630.
alpha-D-Ribose 1-methylphosphonate 5-phosphate => Methane + alpha-D-Ribose 1,2-cyclic phosphate 5-phosphate. alpha-D-Ribose 1-methylphosphonate 5-phosphate + S-Adenosyl-L-methionine + Reduced acceptor <=> alpha-D-Ribose 1,2-cyclic phosphate 5-phosphate + Methane + L-Methionine + 5'-Deoxyadenosine + Acceptor (R10204, EC 4.7.1.1). Catalysed by alpha-D-ribose 1-methylphosphonate 5-phosphate C-P lyase: N8A98_22660.
alpha-D-Ribose 1,2-cyclic phosphate 5-phosphate => D-Ribose 1,5-bisphosphate. alpha-D-Ribose 1,2-cyclic phosphate 5-phosphate + H2O <=> D-Ribose 1,5-bisphosphate (R10205, EC 3.1.4.55). Catalysed by phosphoribosyl 1,2-cyclic phosphate phosphodiesterase: N8A98_19095.
